XMP biosynthesis via de novo pathway in Pseudoxanthomonas taiwanensis J19

Class: Purine metabolism. Proteins placed by automatic annotation (unreviewed entries).

Sub-pathway: XMP from IMP
Step 1 of 1: IMP dehydrogenase (EC 1.1.1.205). Genes: guaB (L613_011200000050, A0A562E439)
  IMP + NAD(+) + H2O = XMP + NADH + H(+) [RHEA:11708]
